Bacteriochlorophyll biosynthesis in Chlorobium phaeobacteroides DSM 266

Class: Porphyrin-containing compound metabolism. Proteins placed by automatic annotation (unreviewed entries).

Member: magnesium chelatase (EC 6.6.1.1). Genes: Cpha266_1630 (A1BGX4), Cpha266_1631 (A1BGX5)
  protoporphyrin IX + Mg(2+) + ATP + H2O = Mg-protoporphyrin IX + ADP + phosphate + 3 H(+) [RHEA:13961]
Member: chlorophyllide a reductase (EC 1.3.7.15). Genes: Cpha266_2500 (A1BJB1)
  3-deacetyl-3-vinylbacteriochlorophyllide a + 2 oxidized [2Fe-2S]-[ferredoxin] + ADP + phosphate = chlorophyllide a + 2 reduced [2Fe-2S]-[ferredoxin] + ATP + H2O + H(+) [RHEA:37051]
  3-deacetyl-3-(1-hydroxyethyl)bacteriochlorophyllide a + 2 oxidized [2Fe-2S]-[ferredoxin] + ADP + phosphate = 3-devinyl-3-(1-hydroxyethyl)chlorophyllide a + 2 reduced [2Fe-2S]-[ferredoxin] + ATP + H2O + H(+) [RHEA:48948]
  bacteriochlorophyllide a + 2 oxidized [2Fe-2S]-[ferredoxin] + ADP + phosphate = 3-acetyl-3-devinylchlorophyllide a + 2 reduced [2Fe-2S]-[ferredoxin] + ATP + H2O + H(+) [RHEA:48944]
